5-phospho-alpha-D-ribose 1-diphosphate biosynthesis in Desulfarculus baarsii DSM 2075

Class: Metabolic intermediate biosynthesis. Proteins placed by automatic annotation (unreviewed entries).

Sub-pathway: 5-phospho-alpha-D-ribose 1-diphosphate from D-ribose 5-phosphate (route I)
Step 1 of 1: ribose-phosphate diphosphokinase (EC 2.7.6.1). Genes: prs (Deba_0727, E1QEW3)
  D-ribose 5-phosphate + ATP = 5-phospho-alpha-D-ribose 1-diphosphate + AMP + H(+) [RHEA:15609]
